Tetrahydrofolate interconversion in Neoaquamicrobium microcysteis

Class: One-carbon metabolism. Proteins placed by automatic annotation (unreviewed entries).

Member: glycine hydroxymethyltransferase (EC 2.1.2.1); D-alanine 2-hydroxymethyltransferase (EC 2.1.2.7). Genes: glyA (FY036_15400, A0A5D4GX51)
  (6R)-5,10-methylene-5,6,7,8-tetrahydrofolate + glycine + H2O = (6S)-5,6,7,8-tetrahydrofolate + L-serine [RHEA:15481]
  (6R)-5,10-methylene-5,6,7,8-tetrahydrofolate + D-alanine + H2O = 2-methylserine + (6S)-5,6,7,8-tetrahydrofolate [RHEA:10064]
Member: methylenetetrahydrofolate reductase (NADH) (EC 1.5.1.54); methylenetetrahydrofolate reductase [NAD(P)H] (EC 1.5.1.20). Genes: FY036_11475 (A0A5D4GVK7), metF (FY036_11125, A0A5D4GW10)
  (6S)-5-methyl-5,6,7,8-tetrahydrofolate + NAD(+) = (6R)-5,10-methylene-5,6,7,8-tetrahydrofolate + NADH + H(+) [RHEA:19821]
Member: formate--tetrahydrofolate ligase (EC 6.3.4.3). Genes: fhs (FY036_19105, A0A5D4GNU9)
  (6S)-5,6,7,8-tetrahydrofolate + formate + ATP = (6R)-10-formyltetrahydrofolate + ADP + phosphate [RHEA:20221]
Member: methylenetetrahydrofolate dehydrogenase (NADP(+)) (EC 1.5.1.5); methenyltetrahydrofolate cyclohydrolase (EC 3.5.4.9). Genes: folD (FY036_13335, A0A5D4GVM0)
  (6R)-5,10-methylene-5,6,7,8-tetrahydrofolate + NADP(+) = (6R)-5,10-methenyltetrahydrofolate + NADPH [RHEA:22812]
  (6R)-5,10-methenyltetrahydrofolate + H2O = (6R)-10-formyltetrahydrofolate + H(+) [RHEA:23700]
